Acetyl-CoA biosynthesis in Methylobacterium radiotolerans JCM 2831

Class: Metabolic intermediate biosynthesis. Proteins placed by automatic annotation (unreviewed entries).

Sub-pathway: acetyl-CoA from acetate
Step 1 of 2: acetate kinase (EC 2.7.2.1). Genes: ackA (Mrad2831_0422, B1LU55), ackA (Mrad2831_2610, B1M146)
  acetate + ATP = acetyl phosphate + ADP [RHEA:11352]
